# Protein homeostasis > ubiquitin-proteasome system > 26S proteasome > 20S core particle > assembly > PAC1-PAC2 assembly chaperone dimer > component PAC2

Organism: Oryza sativa Japonica Group
Source: MapMan bin assignment (MapMan store resource 541)

Genes assigned to this bin (1):
- LOC4334232 (uncharacterized LOC4334232)

Identifier: 19.2.5.1.3.1.2
Parent bin: Protein homeostasis > ubiquitin-proteasome system > 26S proteasome > 20S core particle > assembly > PAC1-PAC2 assembly chaperone dimer
